EMBL GEMs Vibrio alginolyticus NBRC 15630 ATCC 17749: Transport, Inner Membrane (part 1 of 2)
Organism: Vibrio alginolyticus NBRC 15630 ATCC 17749
219 reactions and 136 genes.
The model file names no subsystems; reactions are grouped by the subsystem or pathway that their identifiers have in BiGG, VMH, KEGG or MetaCyc, so a group may be only a fragment of its pathway.

reaction | equation | compartment | EC | gene rule | PMID
12DGR181tipp: 1,2 diacylglycerol transport via flipping (periplasm to cytoplasm, n-C18:1) | 1,2-Diacyl-sn-glycerol (dioctadec-11-enoyl, n-C18:1) [periplasm] => 1,2-Diacyl-sn-glycerol (dioctadec-11-enoyl, n-C18:1) [cytosol] | several | - | - | -
12PPDRtpp: (R)-Propane-1,2-diol facilitated transport (periplasm) | (R)-Propane-1,2-diol [periplasm] <=> (R)-Propane-1,2-diol [cytosol] | several | - | - | -
12PPDStpp: (S)-Propane-1,2-diol facilitated transport (periplasm) | (S)-Propane-1,2-diol [periplasm] <=> (S)-Propane-1,2-diol [cytosol] | several | - | NAL94_RS11345 [WP_005380195_1] | -
14GLUCANabcpp: 1,4-alpha-D-glucan transport via ABC system (periplasm) | ATP [cytosol] + H2O [cytosol] + 1,4-alpha-D-glucan [periplasm] => 1,4-alpha-D-glucan [cytosol] + ADP [cytosol] + H+ [cytosol] + Phosphate [cytosol] | several | - | malK [WP_005375271_1] and malE [WP_005375272_1] and malG [WP_005375275_1] and WP_017821250.1 | -
2AGPA120tipp: 2-Acyl-sn-glycero-3-phosphatidate (n-C12:0) transporter via facilitated diffusion (periplasm) | 2-dodecanoyl-sn-glycerol 3-phosphate [periplasm] => 2-dodecanoyl-sn-glycerol 3-phosphate [cytosol] | several | - | - | -
2AGPA140tipp: 2-Acyl-sn-glycero-3-phosphatidate (n-C14:0) transporter via facilitated diffusion (periplasm) | 2-tetradecanoyl-sn-glycerol 3-phosphate [periplasm] => 2-tetradecanoyl-sn-glycerol 3-phosphate [cytosol] | several | - | - | -
2AGPA141tipp: 2-Acyl-sn-glycero-3-phosphatidate (n-C14:1) transporter via facilitated diffusion (periplasm) | 2-tetradec-7-enoyl-sn-glycerol 3-phosphate [periplasm] => 2-tetradec-7-enoyl-sn-glycerol 3-phosphate [cytosol] | several | - | - | -
2AGPA160tipp: 2-Acyl-sn-glycero-3-phosphatidate (n-C16:0) transporter via facilitated diffusion (periplasm) | 2-hexadecanoyl-sn-glycerol 3-phosphate [periplasm] => 2-hexadecanoyl-sn-glycerol 3-phosphate [cytosol] | several | - | - | -
2AGPA161tipp: 2-Acyl-sn-glycero-3-phosphatidate (n-C16:1) transporter via facilitated diffusion (periplasm) | 2-hexadec-9-enoyl-sn-glycerol 3-phosphate [periplasm] => 2-hexadec-9-enoyl-sn-glycerol 3-phosphate [cytosol] | several | - | - | -
2AGPA180tipp: 2-Acyl-sn-glycero-3-phosphatidate (n-C18:0) transporter via facilitated diffusion (periplasm) | 2-octadecanoyl-sn-glycerol 3-phosphate [periplasm] => 2-octadecanoyl-sn-glycerol 3-phosphate [cytosol] | several | - | - | -
2AGPA181tipp: 2-Acyl-sn-glycero-3-phosphatidate (n-C18:1) transporter via facilitated diffusion (periplasm) | 2-octadec-11-enoyl-sn-glycerol 3-phosphate [periplasm] => 2-octadec-11-enoyl-sn-glycerol 3-phosphate [cytosol] | several | - | - | -
2AGPE120tipp: 2-Acyl-sn-glycero-3-phosphoethanolamine (n-C12:0) transporter via facilitated diffusion (periplasm) | 2-Acyl-sn-glycero-3-phosphoethanolamine (n-C12:0) [periplasm] => 2-Acyl-sn-glycero-3-phosphoethanolamine (n-C12:0) [cytosol] | several | - | - | -
2AGPE140tipp: 2-Acyl-sn-glycero-3-phosphoethanolamine (n-C14:0) transporter via facilitated diffusion (periplasm) | 2-Acyl-sn-glycero-3-phosphoethanolamine (n-C14:0) [periplasm] => 2-Acyl-sn-glycero-3-phosphoethanolamine (n-C14:0) [cytosol] | several | - | - | -
2AGPE141tipp: 2-Acyl-sn-glycero-3-phosphoethanolamine (n-C14:1) transporter via facilitated diffusion (periplasm) | 2-Acyl-sn-glycero-3-phosphoethanolamine (n-C14:1) [periplasm] => 2-Acyl-sn-glycero-3-phosphoethanolamine (n-C14:1) [cytosol] | several | - | - | -
2AGPE160tipp: 2-Acyl-sn-glycero-3-phosphoethanolamine (n-C16:0) transporter via facilitated diffusion (periplasm) | 2-Acyl-sn-glycero-3-phosphoethanolamine (n-C16:0) [periplasm] => 2-Acyl-sn-glycero-3-phosphoethanolamine (n-C16:0) [cytosol] | several | - | - | -
2AGPE161tipp: 2-Acyl-sn-glycero-3-phosphoethanolamine (n-C16:1) transporter via facilitated diffusion (periplasm) | 2-Acyl-sn-glycero-3-phosphoethanolamine (n-C16:1) [periplasm] => 2-Acyl-sn-glycero-3-phosphoethanolamine (n-C16:1) [cytosol] | several | - | - | -
2AGPE180tipp: 2-Acyl-sn-glycero-3-phosphoethanolamine (n-C18:0) transporter via facilitated diffusion (periplasm) | 2-Acyl-sn-glycero-3-phosphoethanolamine (n-C18:0) [periplasm] => 2-Acyl-sn-glycero-3-phosphoethanolamine (n-C18:0) [cytosol] | several | - | - | -
2AGPE181tipp: 2-Acyl-sn-glycero-3-phosphoethanolamine (n-C18:1) transporter via facilitated diffusion (periplasm) | 2-Acyl-sn-glycero-3-phosphoethanolamine (n-C18:1) [periplasm] => 2-Acyl-sn-glycero-3-phosphoethanolamine (n-C18:1) [cytosol] | several | - | - | -
2AGPG120tipp: 2-Acyl-sn-glycero-3-phosphoglycerol (n-C12:0) transporter via facilitated diffusion (periplasm) | 2-Acyl-sn-glycero-3-phosphoglycerol (n-C12:0) [periplasm] => 2-Acyl-sn-glycero-3-phosphoglycerol (n-C12:0) [cytosol] | several | - | - | -
2AGPG140tipp: 2-Acyl-sn-glycero-3-phosphoglycerol (n-C14:0) transporter via facilitated diffusion (periplasm) | 2-Acyl-sn-glycero-3-phosphoglycerol (n-C14:0) [periplasm] => 2-Acyl-sn-glycero-3-phosphoglycerol (n-C14:0) [cytosol] | several | - | - | -
2AGPG141tipp: 2-Acyl-sn-glycero-3-phosphoglycerol (n-C14:1) transporter via facilitated diffusion (periplasm) | 2-Acyl-sn-glycero-3-phosphoglycerol (n-C14:1) [periplasm] => 2-Acyl-sn-glycero-3-phosphoglycerol (n-C14:1) [cytosol] | several | - | - | -
2AGPG160tipp: 2-Acyl-sn-glycero-3-phosphoglycerol (n-C16:0) transporter via facilitated diffusion (periplasm) | 2-Acyl-sn-glycero-3-phosphoglycerol (n-C16:0) [periplasm] => 2-Acyl-sn-glycero-3-phosphoglycerol (n-C16:0) [cytosol] | several | - | - | -
2AGPG161tipp: 2-Acyl-sn-glycero-3-phosphoglycerol (n-C16:1) transporter via facilitated diffusion (periplasm) | 2-Acyl-sn-glycero-3-phosphoglycerol (n-C16:1) [periplasm] => 2-Acyl-sn-glycero-3-phosphoglycerol (n-C16:1) [cytosol] | several | - | - | -
2AGPG180tipp: 2-Acyl-sn-glycero-3-phosphoglycerol (n-C18:0) transporter via facilitated diffusion (periplasm) | 2-Acyl-sn-glycero-3-phosphoglycerol (n-C18:0) [periplasm] => 2-Acyl-sn-glycero-3-phosphoglycerol (n-C18:0) [cytosol] | several | - | - | -
2AGPG181tipp: 2-Acyl-sn-glycero-3-phosphoglycerol (n-C18:1) transporter via facilitated diffusion (periplasm) | 2-Acyl-sn-glycero-3-phosphoglycerol (n-C18:1) [periplasm] => 2-Acyl-sn-glycero-3-phosphoglycerol (n-C18:1) [cytosol] | several | - | - | -
3_4DHBZ1t_pp: 3,4DHBZ1t LPAREN pp RPAREN | H+ [periplasm] + 3,4-Dihydroxybenzoate [periplasm] <=> H+ [cytosol] + 3,4-Dihydroxybenzoate [cytosol] | several | - | - | -
4HOXPACt2pp: 4 hydroxyphenylacetate transport in via proton symport periplasm | H+ [periplasm] + 4-Hydroxyphenylacetate [periplasm] => H+ [cytosol] + 4-Hydroxyphenylacetate [cytosol] | several | - | WP_005373312.1 | -
ACACt2pp: Acetoacetate transport via proton symport  (periplasm) | Acetoacetate [periplasm] + H+ [periplasm] <=> Acetoacetate [cytosol] + H+ [cytosol] | several | - | - | -
ACALDtpp: Acetaldehyde reversible transport (periplasm) | Acetaldehyde [periplasm] <=> Acetaldehyde [cytosol] | several | - | none (spontaneous) | -
ACGAptspp: N-Acetyl-D-glucosamine transport via PEP:Pyr PTS  (periplasm) | Phosphoenolpyruvate [cytosol] + N-Acetyl-D-glucosamine [periplasm] => N-Acetyl-D-glucosamine 6-phosphate [cytosol] + Pyruvate [cytosol] | several | - | (NAL94_RS19630 [WP_005382043_1] and WP_005384985.1) or (ptsG [WP_005372959_1] and crr [WP_005382041_1] and NAL94_RS19630 [WP_005382043_1]) or (NAL94_RS19630 [WP_005382043_1] and WP_005384641.1 and ptsI [WP_005389298_1]) or (ptsG [WP_005372959_1] and crr [WP_005382041_1] and NAL94_RS19630 [WP_005382043_1] and ptsI [WP_005389298_1]) | -
PYRt2rpp: Pyruvate reversible transport via proton symport (periplasm) | H+ [periplasm] + Pyruvate [periplasm] <=> H+ [cytosol] + Pyruvate [cytosol] | several | - | NAL94_RS08900 [WP_005382372_1] | -
ACMUMptspp: N-acetylmuramate transport via PEP:Pyr PTS (periplasm) | Phosphoenolpyruvate [cytosol] + N-Acetylmuramate [periplasm] => N-acetylmuramate 6-phosphate [cytosol] + Pyruvate [cytosol] | several | - | crr [WP_005382041_1] and NAL94_RS19630 [WP_005382043_1] and ptsI [WP_005389298_1] and WP_017821880.1 | -
ACSERtpp: O-Acetyl-L-serine export via facilitated transport | O-Acetyl-L-serine [cytosol] => O-Acetyl-L-serine [periplasm] | several | - | NAL94_RS06060 [WP_005373960_1] or eamB [WP_005388201_1] or NAL94_RS05145 [WP_017634359_1] or WP_017821024.1 | -
ACt2rpp: Acetate reversible transport via proton symport (periplasm) | Acetate [periplasm] + H+ [periplasm] <=> Acetate [cytosol] + H+ [cytosol] | several | - | NAL94_RS08900 [WP_005382372_1] | -
ACt4pp: Na+/Acetate symport (periplasm) | Acetate [periplasm] + Sodium [periplasm] <=> Acetate [cytosol] + Sodium [cytosol] | several | - | NAL94_RS08900 [WP_005382372_1] | -
ADEt2rpp: Adenine transport via proton symport (reversible) (periplasm) | Adenine [periplasm] + H+ [periplasm] <=> Adenine [cytosol] + H+ [cytosol] | several | - | WP_005379335.1 or NAL94_RS20300 [WP_005381592_1] | -
ADNt2pp: Adenosine transport in via proton symport (periplasm) | Adenosine [periplasm] + H+ [periplasm] <=> Adenosine [cytosol] + H+ [cytosol] | several | - | - | -
ALAALAabcpp: D-alanyl-D-alanine (DalaDala) transport via ABC system (periplasm) | ATP [cytosol] + H2O [cytosol] + D-Alanyl-D-alanine [periplasm] => ADP [cytosol] + D-Alanyl-D-alanine [cytosol] + H+ [cytosol] + Phosphate [cytosol] | several | - | NAL94_RS04730 [WP_005374497_1] and NAL94_RS17870 [WP_005378122_1] and NAL94_RS23235 [WP_005384239_1] and sapA [WP_017820870_1] and NAL94_RS04725 [WP_017821873_1] | -
ALAt4pp: L-alanine transport in via sodium symport (periplasm) | L-Alanine [periplasm] + Sodium [periplasm] => L-Alanine [cytosol] + Sodium [cytosol] | several | - | NAL94_RS21145 [WP_005381800_1] | -
ALLTNt2rpp: Allantoin transport in via proton symport (periplasm) | Allantoin [periplasm] + H+ [periplasm] <=> Allantoin [cytosol] + H+ [cytosol] | several | - | - | -
ARBt3ipp: L-arabinose transport via proton antiport (periplasm) | L-Arabinose [cytosol] + H+ [periplasm] => H+ [cytosol] + L-Arabinose [periplasm] | several | - | WP_017635963.1 | -
ARBTptspp: Arbutin transport via PEP:Pyr PTS (periplasm) | Phosphoenolpyruvate [cytosol] + Arbutin [periplasm] => Arbutin 6-phosphate [cytosol] + Pyruvate [cytosol] | several | - | - | -
ASO3t4pp: Arsenite transporter via sodium antiport (periplasm) | Arsenite [cytosol] + Sodium [periplasm] => Sodium [cytosol] + Arsenite [periplasm] | several | - | WP_017821510.1 | -
ASPabcpp: L-aspartate transport via ABC system (periplasm) | ATP [cytosol] + H2O [cytosol] + L-Aspartate [periplasm] => ADP [cytosol] + L-Aspartate [cytosol] + H+ [cytosol] + Phosphate [cytosol] | several | 3.6.3.21 | NAL94_RS15775 [WP_005377400_1] and NAL94_RS15785 [WP_005377402_1] and NAL94_RS15790 [WP_005377403_1] and WP_017821868.1 | -
ASPt2_3pp: L-asparate transport via proton symport (3 H) (periplasm) | L-Aspartate [periplasm] + 3 H+ [periplasm] => L-Aspartate [cytosol] + 3 H+ [cytosol] | several | - | WP_005382378.1 or WP_017820186.1 | -
ASPt2pp: L-aspartate transport in via proton symport (periplasm) | L-Aspartate [periplasm] + H+ [periplasm] => L-Aspartate [cytosol] + H+ [cytosol] | several | - | NAL94_RS13575 [WP_005376774_1] or WP_017820133.1 | -
BTOHt2rpp: Butanol transport via proton symport (periplasm) | H+ [periplasm] + Butanol [periplasm] <=> H+ [cytosol] + Butanol [cytosol] | several | - | - | -
BUTt2rpp: Butyrate transport via proton symport, reversible (periplasm) | Butyrate (n-C4:0) [periplasm] + H+ [periplasm] <=> Butyrate (n-C4:0) [cytosol] + H+ [cytosol] | several | - | NAL94_RS08900 [WP_005382372_1] | -
BUTt4pp: Butyrate transport via sodium symport (periplasm) | Butyrate (n-C4:0) [periplasm] + Sodium [periplasm] => Butyrate (n-C4:0) [cytosol] + Sodium [cytosol] | several | - | NAL94_RS08900 [WP_005382372_1] | -
CGLYabcpp: L-Cysteinylglycine (Cys-Gly) transport via ABC system (periplasm) | ATP [cytosol] + H2O [cytosol] + Cys-Gly [periplasm] => ADP [cytosol] + Cys-Gly [cytosol] + H+ [cytosol] + Phosphate [cytosol] | several | - | NAL94_RS04730 [WP_005374497_1] and NAL94_RS17870 [WP_005378122_1] and NAL94_RS23235 [WP_005384239_1] and sapA [WP_017820870_1] and NAL94_RS04725 [WP_017821873_1] | -
CHLabcpp: Choline transport via ABC system (periplasm) | ATP [cytosol] + H2O [cytosol] + Choline [periplasm] => ADP [cytosol] + Choline [cytosol] + H+ [cytosol] + Phosphate [cytosol] | several | - | (WP_005375741.1 and WP_005375743.1 and WP_005375745.1) or (WP_005375741.1 and WP_005375745.1 and WP_017635730.1) | -
CHLt2pp: Choline transport via proton symport (periplasm) | Choline [periplasm] + H+ [periplasm] => Choline [cytosol] + H+ [cytosol] | several | - | NAL94_RS16450 [WP_005377659_1] | -
CHTBSptspp: Chitobiose transport via PEP:Pyr PTS (periplasm) | Phosphoenolpyruvate [cytosol] + N,N'-diacetylchitobiose [periplasm] => Diacetylchitobiose-6-phosphate [cytosol] + Pyruvate [cytosol] | several | - | ptsI [WP_005389298_1] | -
CO2tpp: CO2 transporter via diffusion (periplasm) | CO2 [periplasm] <=> CO2 [cytosol] | several | - | none (spontaneous) | -
CRNabcpp: L-carnitine transport via ABC system (periplasm) | ATP [cytosol] + H2O [cytosol] + L-Carnitine [periplasm] => ADP [cytosol] + L-Carnitine [cytosol] + H+ [cytosol] + Phosphate [cytosol] | several | - | (WP_005375741.1 and WP_005375743.1 and WP_005375745.1) or (WP_005375741.1 and WP_005375745.1 and WP_017635730.1) or (WP_005377777.1 and WP_005377779.1 and WP_017820937.1) | -
CRNt2rpp: L-carnitine outward transport (H+ antiport) | L-Carnitine [periplasm] + H+ [periplasm] <=> L-Carnitine [cytosol] + H+ [cytosol] | several | - | - | -
CRNDabcpp: D-carnitine transport via ABC system (periplasm) | ATP [cytosol] + H2O [cytosol] + D-Carnitine [periplasm] => ADP [cytosol] + D-Carnitine [cytosol] + H+ [cytosol] + Phosphate [cytosol] | several | - | WP_005377777.1 and WP_005377779.1 and WP_017820937.1 | -
CRNDt2rpp: D-carnitine outward transport (H+ antiport) | D-Carnitine [periplasm] + H+ [periplasm] <=> D-Carnitine [cytosol] + H+ [cytosol] | several | - | - | -
CSNt2pp: Cytosine transport in via proton symport (periplasm) | Cytosine [periplasm] + H+ [periplasm] => Cytosine [cytosol] + H+ [cytosol] | several | - | WP_017819866.1 | -
CTBTabcpp: Crotonobetaine transport via ABC system (periplasm) | ATP [cytosol] + H2O [cytosol] + Crotonobetaine [periplasm] => ADP [cytosol] + Crotonobetaine [cytosol] + H+ [cytosol] + Phosphate [cytosol] | several | - | WP_005377777.1 and WP_005377779.1 and WP_017820937.1 | -
CTBTt2rpp: Cronobetaine outward transport (H+ antiport) | Crotonobetaine [periplasm] + H+ [periplasm] <=> Crotonobetaine [cytosol] + H+ [cytosol] | several | - | - | -
CYSabc2pp: L-cysteine export via ABC system (cytoplasm to periplasm) | ATP [cytosol] + L-Cysteine [cytosol] + H2O [cytosol] => ADP [cytosol] + H+ [cytosol] + Phosphate [cytosol] + L-Cysteine [periplasm] | several | 3.6.3.21 | WP_005377996.1 and WP_017820834.1 | -
CYStpp: L-cysteine export via facilitated transport | L-Cysteine [cytosol] => L-Cysteine [periplasm] | several | - | NAL94_RS06060 [WP_005373960_1] or eamB [WP_005388201_1] or NAL94_RS05145 [WP_017634359_1] or WP_017821024.1 | -
DDGLCNt2rpp: 2-dehydro-3-deoxy-D-gluconate transport via proton symport, reversible (periplasm) | 2-Dehydro-3-deoxy-D-gluconate [periplasm] + H+ [periplasm] <=> 2-Dehydro-3-deoxy-D-gluconate [cytosol] + H+ [cytosol] | several | - | - | -
D_LACt2pp: D-lactate transport via proton symport (periplasm) | H+ [periplasm] + D-Lactate [periplasm] <=> H+ [cytosol] + D-Lactate [cytosol] | several | - | WP_017821449.1 | -
ETOHt2rpp: Ethanol reversible transport via proton symport (periplasm) | Ethanol [periplasm] + H+ [periplasm] => Ethanol [cytosol] + H+ [cytosol] | several | - | - | -
ETOHtrpp: Ethanol reversible transport via diffusion (periplasm) | Ethanol [periplasm] <=> Ethanol [cytosol] | several | - | none (spontaneous) | -
F6Pt6_2pp: Fructose-6-phosphate transport via phosphate antiport (periplasm) | 2 Phosphate [cytosol] + D-Fructose 6-phosphate [periplasm] => D-Fructose 6-phosphate [cytosol] + 2 Phosphate [periplasm] | several | - | WP_021707729.1 | -
FACOAL40It2pp: Fatty-acid--CoA ligase (isobutanoate transport via vectoral Co-A coupling) | ATP [cytosol] + Coenzyme A [cytosol] + H+ [periplasm] + Isobutyrate [periplasm] => AMP [cytosol] + H+ [cytosol] + Diphosphate [cytosol] + Isobutyryl-CoA [cytosol] | several | - | - | -
FALDtpp: Formaldehyde transport via diffusion (periplasm) | Formaldehyde [periplasm] <=> Formaldehyde [cytosol] | several | - | none (spontaneous) | -
FE2Gabcpp: Iron (II) transport via ABC system (GTP) (periplasm) | GTP [cytosol] + H2O [cytosol] + Fe2+ [periplasm] => Fe2+ [cytosol] + GDP [cytosol] + H+ [cytosol] + Phosphate [cytosol] | several | - | ychF [WP_005393178_1] | -
FE3Gabcpp: Iron (III) transport via ABC system (GTP) (periplasm) | GTP [cytosol] + H2O [cytosol] + Fe3+ [periplasm] => Fe3+ [cytosol] + GDP [cytosol] + H+ [cytosol] + Phosphate [cytosol] | several | - | ychF [WP_005393178_1] | -
FEENTER2tpp: Enterochelin transport2 via ABC system periplasm | ATP [cytosol] + Enterochelin [cytosol] + H2O [cytosol] => ADP [cytosol] + H+ [cytosol] + Phosphate [cytosol] + Enterochelin [periplasm] | several | - | NAL94_RS04635 [WP_005374556_1] | -
FEENTERtpp: Enterochelin transport (secretion) | Enterochelin [cytosol] + H+ [periplasm] => H+ [cytosol] + Enterochelin [periplasm] | several | - | WP_017821443.1 | -
FOAMtrpp: Formamide transport | Formamide [cytosol] <=> Formamide [periplasm] | several | - | - | -
FRUptspp: D-fructose transport via PEP:Pyr PTS (periplasm) | Phosphoenolpyruvate [cytosol] + D-Fructose [periplasm] => D-Fructose 1-phosphate [cytosol] + Pyruvate [cytosol] | several | - | (NAL94_RS19630 [WP_005382043_1] and WP_017820961.1 and WP_017820962.1) or (NAL94_RS19630 [WP_005382043_1] and ptsI [WP_005389298_1] and WP_017820961.1 and WP_017820962.1) | -
FUMt2_3pp: Fumarate transport via proton symport (3 H) (periplasm) | Fumarate [periplasm] + 3 H+ [periplasm] => Fumarate [cytosol] + 3 H+ [cytosol] | several | - | dcuC [WP_005376528_1] or WP_005382378.1 or WP_017820186.1 | -
SUCFUMtpp: Succinate:fumarate antiporter (periplasm) | Succinate [cytosol] + Fumarate [periplasm] <=> Fumarate [cytosol] + Succinate [periplasm] | several | - | dcuC [WP_005376528_1] or WP_005382378.1 or WP_017820186.1 | -
SUCCt2_3pp: Succintate transport via proton symport (3 H) (periplasm) | 3 H+ [periplasm] + Succinate [periplasm] => 3 H+ [cytosol] + Succinate [cytosol] | several | - | WP_005382378.1 or WP_017820186.1 | -
G3PCabcpp: Sn-glycerol-3-phosphocholine transport via ABC system (periplasm) | ATP [cytosol] + H2O [cytosol] + Sn-Glycero-3-phosphocholine [periplasm] => ADP [cytosol] + Sn-Glycero-3-phosphocholine [cytosol] + H+ [cytosol] + Phosphate [cytosol] | several | - | - | -
G3PIabcpp: Sn-glycerol-3-phosphoethanolamine transport via ABC system (periplasm) | ATP [cytosol] + H2O [cytosol] + Sn-Glycero-3-phospho-1-inositol [periplasm] => ADP [cytosol] + Sn-Glycero-3-phospho-1-inositol [cytosol] + H+ [cytosol] + Phosphate [cytosol] | several | - | - | -
G3PSabcpp: Sn-glycerol-3-phosphoserine transport via ABC system (periplasm) | ATP [cytosol] + H2O [cytosol] + Glycerophosphoserine [periplasm] => ADP [cytosol] + Glycerophosphoserine [cytosol] + H+ [cytosol] + Phosphate [cytosol] | several | - | - | -
G6Pt6_2pp: Glucose-6-phosphate transport via phosphate antiport (periplasm) | 2 Phosphate [cytosol] + D-Glucose 6-phosphate [periplasm] => D-Glucose 6-phosphate [cytosol] + 2 Phosphate [periplasm] | several | - | WP_021707729.1 | -
GALTptspp: Galactitol transport via PEP:Pyr PTS (periplasm) | Phosphoenolpyruvate [cytosol] + Galactitol [periplasm] => Galactitol 1-phosphate [cytosol] + Pyruvate [cytosol] | several | - | - | -
GAM6Pt6_2pp: D-Glucosamine 6-phosphate transport via phosphate antiport (periplasm) | 2 Phosphate [cytosol] + D-Glucosamine 6-phosphate [periplasm] => D-Glucosamine 6-phosphate [cytosol] + 2 Phosphate [periplasm] | several | - | WP_021707729.1 | -
GLCNt2rpp: D-gluconate transport via proton symport, reversible (periplasm) | D-Gluconate [periplasm] + H+ [periplasm] <=> D-Gluconate [cytosol] + H+ [cytosol] | several | - | NAL94_RS02770 [WP_005375369_1] or WP_012841240.1 | -
GLCptspp: D-glucose transport via PEP:Pyr PTS (periplasm) | Phosphoenolpyruvate [cytosol] + D-Glucose [periplasm] => D-Glucose 6-phosphate [cytosol] + Pyruvate [cytosol] | several | - | (crr [WP_005382041_1] and NAL94_RS19630 [WP_005382043_1]) or (ptsG [WP_005372959_1] and crr [WP_005382041_1] and NAL94_RS19630 [WP_005382043_1]) or (ptsG [WP_005372959_1] and crr [WP_005382041_1] and NAL94_RS19630 [WP_005382043_1] and ptsI [WP_005389298_1]) or (crr [WP_005382041_1] and NAL94_RS19630 [WP_005382043_1] and WP_005384641.1 and ptsI [WP_005389298_1]) | -
GLCRt2rpp: D-glucarate transport via proton symport, reversible (periplasm) | D-Glucarate [periplasm] + H+ [periplasm] <=> D-Glucarate [cytosol] + H+ [cytosol] | several | - | - | -
GLNabcpp: L-glutamine transport via ABC system (periplasm) | ATP [cytosol] + H2O [cytosol] + L-Glutamine [periplasm] => ADP [cytosol] + L-Glutamine [cytosol] + H+ [cytosol] + Phosphate [cytosol] | several | 3.6.3.21 | (WP_005374479.1 and NAL94_RS15620 [WP_005377325_1] and WP_017820522.1) or (NAL94_RS15620 [WP_005377325_1] and WP_017635232.1 and WP_017820522.1) or (NAL94_RS15620 [WP_005377325_1] and WP_017820522.1 and WP_025767247.1) | -
GLUabcpp: L-glutamate transport via ABC system (periplasm) | ATP [cytosol] + H2O [cytosol] + L-Glutamate [periplasm] => ADP [cytosol] + L-Glutamate [cytosol] + H+ [cytosol] + Phosphate [cytosol] | several | 3.6.3.21 | NAL94_RS15775 [WP_005377400_1] and NAL94_RS15785 [WP_005377402_1] and NAL94_RS15790 [WP_005377403_1] and WP_017821868.1 | -
GLUABUTt7pp: 4-aminobutyrate/glutamate antiport (periplasm) | 4-Aminobutanoate [cytosol] + L-Glutamate [periplasm] <=> L-Glutamate [cytosol] + 4-Aminobutanoate [periplasm] | several | - | - | -
GLUt2rpp: L-glutamate transport via proton symport, reversible (periplasm) | L-Glutamate [periplasm] + H+ [periplasm] <=> L-Glutamate [cytosol] + H+ [cytosol] | several | - | NAL94_RS13575 [WP_005376774_1] or WP_017820133.1 | -
GLUt4pp: Na+/glutamate symport (periplasm) | L-Glutamate [periplasm] + Sodium [periplasm] => L-Glutamate [cytosol] + Sodium [cytosol] | several | - | gltS [WP_005374448_1] | -
GLYALDtpp: Glyceraldehyde facilitated diffusion (periplasm) | D-Glyceraldehyde [periplasm] <=> D-Glyceraldehyde [cytosol] | several | - | NAL94_RS11345 [WP_005380195_1] | -
GLYBabcpp: Glycine betaine transport via ABC system (periplasm) | ATP [cytosol] + H2O [cytosol] + Glycine betaine [periplasm] => ADP [cytosol] + Glycine betaine [cytosol] + H+ [cytosol] + Phosphate [cytosol] | several | - | (WP_005375741.1 and WP_005375743.1 and WP_005375745.1) or (WP_005375741.1 and WP_005375745.1 and WP_017635730.1) or (choW [WP_005392552_1] and WP_017633664.1 and WP_017820327.1) | -
GLYC2Pabcpp: Sn-Glycerol 2-phosphate transport via ABC system (periplasm) | ATP [cytosol] + H2O [cytosol] + Glycerol 2-phosphate [periplasm] => ADP [cytosol] + Glycerol 2-phosphate [cytosol] + H+ [cytosol] + Phosphate [cytosol] | several | - | - | -
GLYC3Pt6pp: Glycerol-3-phosphate : phosphate antiporter (periplasm) | Phosphate [cytosol] + Glycerol 3-phosphate [periplasm] => Glycerol 3-phosphate [cytosol] + Phosphate [periplasm] | several | - | glpT [WP_005380199_1] | -
GLYCLTt2rpp: Glycolate transport via proton symport, reversible (periplasm) | Glycolate [periplasm] + H+ [periplasm] <=> Glycolate [cytosol] + H+ [cytosol] | several | - | WP_017821449.1 | -
GLYCtpp: Glycerol transport via channel (periplasm) | Glycerol [cytosol] <=> Glycerol [periplasm] | several | - | NAL94_RS11345 [WP_005380195_1] (can also be spontaneous) | -
GLYt4pp: Glycine transport in via sodium symport (periplasm) | Glycine [periplasm] + Sodium [periplasm] => Glycine [cytosol] + Sodium [cytosol] | several | - | NAL94_RS21145 [WP_005381800_1] | -
GUAt2pp: Guanine transport in via proton symport (periplasm) | Guanine [periplasm] + H+ [periplasm] => Guanine [cytosol] + H+ [cytosol] | several | - | WP_005379335.1 | -
H2CO3_NAt_syn: Bicarbonate transport (Na/HCO3 cotransport periplasme) | Sodium [periplasm] + Bicarbonate [periplasm] => Bicarbonate [cytosol] + Sodium [cytosol] | several | - | NAL94_RS10835 [WP_005379997_1] | -
H2Otpp: H2O transport via diffusion (periplasm) | H2O [periplasm] <=> H2O [cytosol] | several | - | WP_017820794.1 (can also be spontaneous) | -
H2St1pp: H2s transport (periplasm) | Hydrogen sulfide [cytosol] => Hydrogen sulfide [periplasm] | several | - | none (spontaneous) | -
HCINNMt2rpp: 3-hydroxycinnamic acid transport via proton symport, reversible (periplasm) | 3-hydroxycinnamic acid [periplasm] + H+ [periplasm] <=> 3-hydroxycinnamic acid [cytosol] + H+ [cytosol] | several | - | WP_017635555.1 | -
HEXt2rpp: Hexanoate transport via proton symport, reversible (periplasm) | H+ [periplasm] + Hexanoate (n-C6:0) [periplasm] <=> H+ [cytosol] + Hexanoate (n-C6:0) [cytosol] | several | - | - | -
HISabcpp: L-histidine transport via ABC system (periplasm) | ATP [cytosol] + H2O [cytosol] + L-Histidine [periplasm] => ADP [cytosol] + H+ [cytosol] + L-Histidine [cytosol] + Phosphate [cytosol] | several | 3.6.3.21 | NAL94_RS15775 [WP_005377400_1] and NAL94_RS15785 [WP_005377402_1] and NAL94_RS15790 [WP_005377403_1] and WP_017821868.1 | -
HOMt2pp: L-homoserineserine efflux via proton symport | L-Homoserine [cytosol] + H+ [periplasm] => H+ [cytosol] + L-Homoserine [periplasm] | several | - | rhtB [WP_005378732_1] | -
HPPPNt2rpp: 3-(3-hydroxyphenyl)propionate transport via proton symport, reversible (periplasm) | 3-(3-hydroxy-phenyl)propionate [periplasm] + H+ [periplasm] <=> 3-(3-hydroxy-phenyl)propionate [cytosol] + H+ [cytosol] | several | - | WP_017635555.1 | -
HYXNtpp: Hypoxanthine transport (periplasm) | Hypoxanthine [periplasm] <=> Hypoxanthine [cytosol] | several | - | - | -
ILEabcpp: L-isoleucine transport via ABC system (periplasm) | ATP [cytosol] + H2O [cytosol] + L-Isoleucine [periplasm] => ADP [cytosol] + H+ [cytosol] + L-Isoleucine [cytosol] + Phosphate [cytosol] | several | - | NAL94_RS15775 [WP_005377400_1] and NAL94_RS15785 [WP_005377402_1] and NAL94_RS15790 [WP_005377403_1] and WP_017821868.1 | -
ILEt2rpp: L-isoleucine reversible transport via proton symport (periplasm) | H+ [periplasm] + L-Isoleucine [periplasm] <=> H+ [cytosol] + L-Isoleucine [cytosol] | several | - | brnQ [WP_005381792_1] | -
INDOLEt2pp: Indole transport via proton symport, irreversible (periplasm) | H+ [cytosol] + Indole [cytosol] => H+ [periplasm] + Indole [periplasm] | several | - | WP_017635040.1 or (NAL94_RS18245 [WP_005378264_1] and WP_017635040.1) or (NAL94_RS18245 [WP_005378264_1] and WP_017635040.1 and WP_017820248.1) | -
INOSTt4pp: Na+/myo-inositol symporter (periplasm) | Myo-Inositol [periplasm] + Sodium [periplasm] => Myo-Inositol [cytosol] + Sodium [cytosol] | several | - | WP_017820102.1 | -
INSt2pp: Inosine transport in via proton symport (periplasm) | H+ [periplasm] + Inosine [periplasm] <=> H+ [cytosol] + Inosine [cytosol] | several | - | - | -
K2L4Aabcpp: KDO(2)-lipid IV A transport via ABC system (periplasm) | ATP [cytosol] + H2O [cytosol] + KDO(2)-lipid IV(A) [cytosol] => ADP [cytosol] + H+ [cytosol] + Phosphate [cytosol] + KDO(2)-lipid IV(A) [periplasm] | several | - | WP_017820018.1 or WP_017820975.1 | -
LALADGLUtpp: L-alanyl-D-glutamate transport in via proton symport (periplasm) | L-alanine-D-glutamate [periplasm] + H+ [periplasm] => L-alanine-D-glutamate [cytosol] + H+ [cytosol] | several | - | NAL94_RS19460 [WP_005382097_1] | -
LALALGLUtpp: L-alanyl-L-glutamate transport in via proton symport (periplasm) | L-alanine-L-glutamate [periplasm] + H+ [periplasm] => L-alanine-L-glutamate [cytosol] + H+ [cytosol] | several | - | NAL94_RS19460 [WP_005382097_1] | -